A KEGG organism pathway
Organism: Adhaeretor mobilis (Prokaryotes > Bacteria > Planctomycetota > Adhaeretor)
The steps and any description are KEGG's general ones. This genome's genes are matched to them by orthology.

[Interactions and regulation (reference wiring, genes placed by orthology)]
* Key: -> activation, -| inhibition, => induced expression, =| repressed expression, --- binding, -+- dissociation, ..> indirect effect, -/- lost interaction, ... state change.
* ptsI_1/ptsI_2 -> ptsH (phosphorylation)
* Nitrogen is linked to fruA_3 (relation type not given)

[Genes]
* ptsI_1 (HG15A2_29170): Phosphoenolpyruvate-protein phosphotransferase [K08483; EC 2.7.3.9]
* ptsI_2 (HG15A2_47490): Phosphoenolpyruvate-protein phosphotransferase [K08483; EC 2.7.3.9]
* ptsH (HG15A2_47480): Phosphocarrier protein HPr [K02784]
* fruA_3 (HG15A2_47470): PTS system fructose-specific EIIABC component [K02806; EC 2.7.1.-]

Name of this pathway: Phosphotransferase system (PTS) - Adhaeretor mobilis
KEGG pathway amob02060
Class: Environmental Information Processing > Membrane transport

The phosphoenolpyruvate (PEP)-dependent phosphotransferase system (PTS) is a major mechanism used by bacteria for uptake of carbohydrates, particularly hexoses, hexitols, and disaccharides, where the source of energy is from PEP. The PTS consists of two general components, enzyme I (EI) and histidine phosphocarrier protein (HPr), and of membrane-bound sugar specific permeases (enzymes II). Each enzyme II (EII) complex consists of one or two hydrophobic integral membrane domains (domains C and D) and two hydrophilic domains (domains A and B). EII complexes may exist as distinct proteins or as a single multidomain protein. The PTS catalyzes the uptake of carbohydrates and their conversion into their respective phosphoesters during transport. There are four successive phosphoryl transfers in the PTS. Initial autophosphorylation of EI, using PEP as a substrate, is followed by transfer of the phosphoryl group from EI to HPr. EIIA catalyzes the self-phosphoryl transfer from HPr after which the phosphoryl group is transferred to histidine or cysteine residues of EIIB. The sugar is transported through the membrane-bound EIIC and is phosphorylated by the appropriate sugar-specific EIIB.
